Organism: Raphanus sativus. Proteins placed by automatic annotation (unreviewed entries).

Sub-pathway: glutathione from L-cysteine and L-glutamate
Step 1 of 2: glutamate--cysteine ligase (EC 6.3.2.2). Genes: LOC108852473 (A0A6J0NAE1)
  L-cysteine + L-glutamate + ATP = gamma-L-glutamyl-L-cysteine + ADP + phosphate + H(+) [RHEA:13285]
Step 2 of 2: glutathione synthase (EC 6.3.2.3). Genes: LOC108827950 (A0A6J0LBU8), LOC108848538 (A0A6J0MY97)
  gamma-L-glutamyl-L-cysteine + glycine + ATP = glutathione + ADP + phosphate + H(+) [RHEA:13557]

Not placed at a step:
Other members. Genes: LOC108843122 (A0A6J0MGZ4), LOC108848743 (A0A6J0NLJ0)

Pathway: glutathione biosynthesis (sulfur metabolism) in Raphanus sativus.
